Organism: Geomesophilobacter sediminis. Proteins placed by automatic annotation (unreviewed entries).

Sub-pathway: L-threonine from L-aspartate
Step 1 of 5: aspartate kinase (EC 2.7.2.4). Genes: JFN93_16500 (A0A8J7LZF2)
  L-aspartate + ATP = 4-phospho-L-aspartate + ADP [RHEA:23776]
Step 2 of 5: aspartate-semialdehyde dehydrogenase (EC 1.2.1.11). Genes: asd (JFN93_14260, A0A8J7J8E8), asd (JFN93_14255, A0A8J7LWJ3)
  L-aspartate 4-semialdehyde + phosphate + NADP(+) = 4-phospho-L-aspartate + NADPH + H(+) [RHEA:24284]
Step 3 of 5: homoserine dehydrogenase (EC 1.1.1.3). Genes: JFN93_05795 (A0A8J7LUW1)
  L-homoserine + NADP(+) = L-aspartate 4-semialdehyde + NADPH + H(+) [RHEA:15761]
Step 5 of 5: threonine synthase (EC 4.2.3.1). Genes: JFN93_18655 (A0A8J7M153)
  O-phospho-L-homoserine + H2O = L-threonine + phosphate [RHEA:10840]

Pathway: L-threonine biosynthesis (amino-acid biosynthesis) in Geomesophilobacter sediminis.
